One subsystem of AGORA2 Streptococcus macedonicus ACA DC 198, a genome-scale metabolic model of Streptococcus macedonicus ACA DC 198, version 2.01: 11 reactions and 10 genes.

- N6-(1,2-Dicarboxyethyl)-AMP ⇌ AMP + Fumarate in the cytosol. adenylsuccinate lyase (EC 4.3.2.2), encoded by SMA_RS00785.
- (S)-2-[5-Amino-1-(5-phospho-D-ribosyl)imidazole-4-carboxamido]succinate ⇌ 5-Amino-1-(5-Phospho-D-ribosyl)imidazole-4-carboxamide + Fumarate in the cytosol. adenylosuccinate lyase (EC 4.3.2.2), encoded by SMA_RS00785.
- 10-Formyltetrahydrofolate + 5-Amino-1-(5-Phospho-D-ribosyl)imidazole-4-carboxamide ⇌ 5-Formamido-1-(5-phospho-D-ribosyl)imidazole-4-carboxamide + 5,6,7,8-Tetrahydrofolate in the cytosol. Phosphoribosylaminoimidazolecarboxamide Formyltransferase (EC 2.1.2.3), encoded by SMA_RS00270 and SMA_RS00270.
- Water + IMP ⇌ 5-Formamido-1-(5-phospho-D-ribosyl)imidazole-4-carboxamide in the cytosol. IMP Cyclohydrolase (EC 2.1.2.3, 3.5.4.10), encoded by SMA_RS00270 and SMA_RS00270.
- L-glutamine + Water + 5-Phospho-alpha-D-ribose 1-diphosphate → L-glutamate + Diphosphate + 5-Phospho-beta-D-ribosylamine in the cytosol. Glutamine Phosphoribosyldiphosphate Amidotransferase (EC 2.4.2.14), encoded by SMA_RS00250.
- ATP + Glycine + 5-Phospho-beta-D-ribosylamine → ADP + N1-(5-Phospho-D-ribosyl)glycinamide + proton + hydrogenphosphate in the cytosol. phosphoribosylglycinamide synthetase (EC 6.3.4.13), encoded by SMA_RS00760.
- 10-Formyltetrahydrofolate + N1-(5-Phospho-D-ribosyl)glycinamide → N2-Formyl-N1-(5-phospho-D-ribosyl)glycinamide + proton + 5,6,7,8-Tetrahydrofolate in the cytosol. phosphoribosylglycinamide formyltransferase, irreversible (EC 2.1.2.2), encoded by SMA_RS00260.
- ATP + N2-Formyl-N1-(5-phospho-D-ribosyl)glycinamide + L-glutamine + Water → ADP + 2-(Formamido)-N1-(5-phospho-D-ribosyl)acetamidine + L-glutamate + proton + hydrogenphosphate in the cytosol. Phosphoribosylformylglycinamidine Synthase (EC 6.3.5.3), encoded by SMA_RS00245 and unknown gene and SMA_RS00245.
- ATP + 2-(Formamido)-N1-(5-phospho-D-ribosyl)acetamidine → ADP + 5-amino-1-(5-phospho-D-ribosyl)imidazole + 2 proton + hydrogenphosphate in the cytosol. phosphoribosylaminoimidazole synthase (EC 6.3.3.1), encoded by SMA_RS00255.
- 5-amino-1-(5-phospho-D-ribosyl)imidazole + ATP + Bicarbonate → 5-amino-1-(5-phospho-D-ribosyl)imidazole-4-carboxylate + ADP + proton + hydrogenphosphate in the cytosol. Phosphoribosylaminoimidazole carboxylase (EC 4.1.1.21), encoded by SMA_RS00770 and SMA_RS00775.
- 5-amino-1-(5-phospho-D-ribosyl)imidazole-4-carboxylate + L-aspartate + ATP → (S)-2-[5-Amino-1-(5-phospho-D-ribosyl)imidazole-4-carboxamido]succinate + ADP + proton + hydrogenphosphate in the cytosol. phosphoribosylaminoimidazolesuccinocarboxamide synthase (EC 6.3.2.6), encoded by SMA_RS00240.

Genes: SMA_RS00785, SMA_RS00270, SMA_RS00770, SMA_RS00775, SMA_RS00260, SMA_RS00250, SMA_RS00760, SMA_RS00255, SMA_RS00240, SMA_RS00245

Subsystem: Purine synthesis